# Protein homeostasis > ubiquitin-proteasome system > 26S proteasome > 19S regulatory particle > base subcomplex

Organism: Arabidopsis thaliana
Source: MapMan bin assignment (MapMan store resource 532)

Protein homeostasis > ubiquitin-proteasome system > 26S proteasome > 19S regulatory particle > base subcomplex > regulatory component RPT1 (2):
- AT1G53780 (26S proteasome regulatory complex ATPase)
- RPT1A (regulatory particle triple-A 1A)

Protein homeostasis > ubiquitin-proteasome system > 26S proteasome > 19S regulatory particle > base subcomplex > regulatory component RPN13 (1):
RPN13

Protein homeostasis > ubiquitin-proteasome system > 26S proteasome > 19S regulatory particle > base subcomplex > regulatory component RPT2 (2):
RPT2b RPT2a

Protein homeostasis > ubiquitin-proteasome system > 26S proteasome > 19S regulatory particle > base subcomplex > regulatory component RPT3 (1):
RPT3

Protein homeostasis > ubiquitin-proteasome system > 26S proteasome > 19S regulatory particle > base subcomplex > regulatory component RPT4 (2):
AT1G45000, RPT4A

Protein homeostasis > ubiquitin-proteasome system > 26S proteasome > 19S regulatory particle > base subcomplex > regulatory component RPT5 (2):
RPT5A, RPT5B

Protein homeostasis > ubiquitin-proteasome system > 26S proteasome > 19S regulatory particle > base subcomplex > regulatory component RPT6 (2):
RPT6A, AT5G20000

Protein homeostasis > ubiquitin-proteasome system > 26S proteasome > 19S regulatory particle > base subcomplex > regulatory component RPN1 (2):
RPN1B, RPN1A

Protein homeostasis > ubiquitin-proteasome system > 26S proteasome > 19S regulatory particle > base subcomplex > regulatory component RPN2 (2):
- AT1G04810 (26S proteasome regulatory complex, non-ATPase subcomplex, Rpn2/Psmd1 subunit)
- AT2G32730 (26S proteasome regulatory complex, non-ATPase subcomplex, Rpn2/Psmd1 subunit)

Protein homeostasis > ubiquitin-proteasome system > 26S proteasome > 19S regulatory particle > base subcomplex > regulatory component RPN10 (1):
RPN10

Identifier: 19.2.5.2.1
Parent bin: Protein homeostasis > ubiquitin-proteasome system > 26S proteasome > 19S regulatory particle
Child terms with annotated genes: Protein homeostasis > ubiquitin-proteasome system > 26S proteasome > 19S regulatory particle > base subcomplex > regulatory component RPT1 (2); Protein homeostasis > ubiquitin-proteasome system > 26S proteasome > 19S regulatory particle > base subcomplex > regulatory component RPN13 (1); Protein homeostasis > ubiquitin-proteasome system > 26S proteasome > 19S regulatory particle > base subcomplex > regulatory component RPT2 (2); Protein homeostasis > ubiquitin-proteasome system > 26S proteasome > 19S regulatory particle > base subcomplex > regulatory component RPT3 (1); Protein homeostasis > ubiquitin-proteasome system > 26S proteasome > 19S regulatory particle > base subcomplex > regulatory component RPT4 (2); Protein homeostasis > ubiquitin-proteasome system > 26S proteasome > 19S regulatory particle > base subcomplex > regulatory component RPT5 (2); Protein homeostasis > ubiquitin-proteasome system > 26S proteasome > 19S regulatory particle > base subcomplex > regulatory component RPT6 (2); Protein homeostasis > ubiquitin-proteasome system > 26S proteasome > 19S regulatory particle > base subcomplex > regulatory component RPN1 (2); Protein homeostasis > ubiquitin-proteasome system > 26S proteasome > 19S regulatory particle > base subcomplex > regulatory component RPN2 (2); Protein homeostasis > ubiquitin-proteasome system > 26S proteasome > 19S regulatory particle > base subcomplex > regulatory component RPN10 (1)
